One subsystem of AGORA2 Streptococcus mutans ERR2221288, a genome-scale metabolic model of Streptococcus mutans ERR2221288, version 2.01: 11 reactions and 10 genes.

- L-aspartate + ATP => 4-Phospho-L-aspartate + ADP in the cytosol. aspartate kinase, irreversible, encoded by ERR2221288.contigs.RAST.CDS.349.
- L-Aspartate 4-semialdehyde + NADP+ + phosphate <=> 4-Phospho-L-aspartate + H+ + NADPH in the cytosol. aspartate-semialdehyde dehydrogenase (EC 1.2.1.11), encoded by ERR2221288.contigs.RAST.CDS.683.
- L-homoserine + NAD+ <=> L-Aspartate 4-semialdehyde + H+ + NADH in the cytosol. homoserine dehydrogenase (NADH) (EC 1.1.1.3), encoded by ERR2221288.contigs.RAST.CDS.705.
- L-homoserine + NADP+ <=> L-Aspartate 4-semialdehyde + H+ + NADPH in the cytosol. homoserine dehydrogenase (NADPH) (EC 1.1.1.3), encoded by ERR2221288.contigs.RAST.CDS.705.
- ATP + L-homoserine => ADP + H+ + O-phosphonato-L-homoserine(2-) in the cytosol. homoserine kinase (EC 2.7.1.39), encoded by ERR2221288.contigs.RAST.CDS.704.
- H2O + O-phosphonato-L-homoserine(2-) => phosphate + L-threonine in the cytosol. Threonine Synthase (EC 4.2.3.1), encoded by ERR2221288.contigs.RAST.CDS.623.
- L-threonine => 2-Oxobutanoate + Ammonium in the cytosol. L-Threonine Deaminase (EC 4.3.1.19), encoded by ERR2221288.contigs.RAST.CDS.958.
- 3-Phospho-D-glycerate + NAD+ <=> 3-phosphonatooxypyruvate(3-) + H+ + NADH in the cytosol. 3-Phospho-D-glycerateNAD+ 2-oxidoreductase (EC 1.1.1.95), encoded by ERR2221288.contigs.RAST.CDS.1379.
- 3-phosphonatooxypyruvate(3-) + L-glutamate => 2-Oxoglutarate + O-Phospho-L-serine in the cytosol. Phosphoserine Transaminase (EC 2.6.1.52), encoded by ERR2221288.contigs.RAST.CDS.1376.
- H2O + O-Phospho-L-serine => phosphate + L-serine in the cytosol. Phosphoserine Phosphatase (L-Serine) (EC 3.1.3.3), encoded by ERR2221288.contigs.RAST.CDS.151.
- L-serine + 5,6,7,8-Tetrahydrofolate <=> Glycine + H2O + 5,10-Methylenetetrahydrofolate in the cytosol. Glycine Hydroxymethyltransferase, Reversible (EC 2.1.2.1), encoded by ERR2221288.contigs.RAST.CDS.1287.

Subsystem: Glycine, serine, alanine, and threonine metabolism